Pathway: Tyrosine metabolism - Beta proteobacterium CB
KEGG pathway bprc00350
Organism: Beta proteobacterium CB (Prokaryotes > Bacteria > Betaproteobacteria > unclassified Betaproteobacteria)
Derived from the reference map by orthology, which does not show that the pathway is active here.
Only part of this genome's gene assignments is listed here.
Class: Metabolism > Amino acid metabolism

[Reactions]
* L-Tyrosine <=> 3-(4-Hydroxyphenyl)pyruvate. L-Tyrosine + 2-Oxoglutarate <=> 3-(4-Hydroxyphenyl)pyruvate + L-Glutamate (R00734, EC 2.6.1.57). Catalysed by aromatic-amino-acid transaminase: D521_1354.
* 3-Fumarylpyruvate => Pyruvate + Fumarate. 3-Fumarylpyruvate + H2O <=> Fumarate + Pyruvate (R01085, EC 3.7.1.20). Catalysed by fumarylpyruvate hydrolase: D521_1122.
* Succinate semialdehyde => Succinate. Succinate semialdehyde + NAD+ + H2O <=> Succinate + NADH + H+ (R00713, EC 1.2.1.16). Catalysed by succinate-semialdehyde dehydrogenase / glutarate-semialdehyde dehydrogenase: D521_0261.
* Succinate semialdehyde => Succinate. Succinate semialdehyde + NADP+ + H2O <=> Succinate + NADPH + H+ (R00714, EC 1.2.1.16, 1.2.1.79). Catalysed by succinate-semialdehyde dehydrogenase / glutarate-semialdehyde dehydrogenase: D521_0261.
* 3,4-Dihydroxyphenylethyleneglycol <=> 3,4-Dihydroxymandelaldehyde. 3,4-Dihydroxyphenylethyleneglycol + NAD+ <=> 3,4-Dihydroxymandelaldehyde + NADH + H+ (R04880, EC 1.1.1.1). Catalysed by S-(hydroxymethyl)glutathione dehydrogenase / alcohol dehydrogenase: D521_1788.
